Organism: Liberibacter crescens BT-1, genome GCF_000325745.1 (Alphaproteobacteria); 9 of 14 orthologous groups of one pathway present.

- GlnS, Glutamyl-tRNA synthetase (COG0008; EC 6.1.1.17): B488_RS03115 (WP_015273060.1, 484 aa)
  tRNA(Glu) + L-glutamate + ATP = L-glutamyl-tRNA(Glu) + AMP + diphosphate
- HemB, Delta-aminolevulinic acid dehydratase (porphobilinogen synthase) (COG0113; EC 4.2.1.24): B488_RS05315 (WP_015273510.1, 337 aa)
  2 5-aminolevulinate = porphobilinogen + 2 H2O + H(+)
- HemC, Porphobilinogen deaminase (COG0181; EC 2.5.1.61): B488_RS03650 (WP_041770687.1, 309 aa)
  4 porphobilinogen + H2O = hydroxymethylbilane + 4 NH4(+)
- HemD, Uroporphyrinogen-III synthase (COG1587; EC 4.2.1.75): B488_RS03655 (WP_015273175.1, 230 aa)
  hydroxymethylbilane = uroporphyrinogen III + H2O
- HemE, Uroporphyrinogen-III decarboxylase (COG0407; EC 4.1.1.37): B488_RS06735 (WP_041771213.1, 344 aa)
  uroporphyrinogen III + 4 H(+) = coproporphyrinogen III + 4 CO2
- HemF, Coproporphyrinogen III oxidase, oxygen-dependent (COG0408; EC 1.3.3.3): B488_RS04025 (WP_015273260.1, 306 aa)
  coproporphyrinogen III + O2 + 2 H(+) = protoporphyrinogen IX + 2 CO2 + 2 H2O
- HemN, Coproporphyrinogen III oxidase, SAM-dependent (COG0635; EC 1.3.98.3): B488_RS05805 (WP_015273611.1, 395 aa)
  coproporphyrinogen III + 2 S-adenosyl-L-methionine = protoporphyrinogen IX + 2 5'-deoxyadenosine + 2 L-methionine + 2 CO2
- HemJ, Protoporphyrinogen oxidase HemJ (COG1981; EC 1.3.99.-): B488_RS06740 (WP_015273794.1, 178 aa)
- HemH, Protoheme ferro-lyase (ferrochelatase) (COG0276; EC 4.99.1.1): B488_RS02825 (WP_041771052.1, 343 aa)
Not found in this genome: HemA (COG0373), HemL (COG0001), FldA (COG0716), HemY (COG1232), CysG2 (COG1648)

Pathway or system: Heme biosynthesis.
